EMBL GEMs Micromonospora auratinigra DSM 44815: 4 hydroxyphenylacetate catabolism
Organism: Micromonospora auratinigra DSM 44815
5 reactions and 1 gene.
The model file names no subsystems; reactions are grouped by the subsystem or pathway that their identifiers have in BiGG, VMH, KEGG or MetaCyc, so a group may be only a fragment of its pathway.

1. 4 hydroxyphenylacetate 3 monooxygenase FADH2 (4HOXPACMOF), EC 1.14.14.9
   FADH2 + O2 + 4-Hydroxyphenylacetate => FAD + H2O + 3-4-Dihydroxyphenylacetate  (cytosol)

2. 3 4 dihydroxyphenylacetate 2 3 dioxygenase (DHPDO), EC 1.13.11.15
   O2 + 3-4-Dihydroxyphenylacetate => H+ + 2-Hydroxy-5-carboxymethylmuconate-Semialdehyde  (cytosol)

3. 4 carboxy 2 hydroxymuconate 6 semialdehyde dehydrogenase (CMCMSAD), EC 1.2.1.60
   H2O + NAD+ + 2-Hydroxy-5-carboxymethylmuconate-Semialdehyde => 2 H+ + NADH + 5-Carboxymethyl-2-hydroxymuconate  (cytosol)

4. 5 carboxymethyl 2 hydroxymuconate delta isomerase (CMHMI), EC 5.3.3.10
   5-Carboxymethyl-2-hydroxymuconate => 5-Carboxy-2-oxohept-3-enedioate  (cytosol)

5. 5 carboxy 2 oxohept 3 enedioate decarboxylation (OPTCCL)
   H+ + 5-Carboxy-2-oxohept-3-enedioate => CO2 + 2-Hydroxyhepta-2-4-dienedioate  (cytosol)
   Genes: WP_091671607.1